Organism: Brochothrix thermosphacta. Proteins placed by automatic annotation (unreviewed entries).

Sub-pathway: GMP from XMP (L-Gln route)
Step 1 of 1: GMP synthase (glutamine-hydrolyzing) (EC 6.3.5.2). Genes: guaA (CNY62_00995, A0A1D2LS55)
  XMP + L-glutamine + ATP + H2O = GMP + L-glutamate + AMP + diphosphate + 2 H(+) [RHEA:11680]

Pathway: GMP biosynthesis (purine metabolism) in Brochothrix thermosphacta.
